A KEGG organism pathway
Organism: Providencia huaxiensis (Prokaryotes > Bacteria > Enterobacteria > Providencia)
Genes are placed on KEGG's reference pathway by orthology. The organism may not use every step.

## Reaction sequence 1
Step 1: D-Galactose <=> alpha-D-Galactose (R10619, EC 5.1.3.3). Catalysed by aldose 1-epimerase: CYG50_01455, galM (CYG50_01610).
Step 2: alpha-D-Galactose => alpha-D-Galactose 1-phosphate. ATP + alpha-D-Galactose <=> ADP + alpha-D-Galactose 1-phosphate (R01092, EC 2.7.1.6). Catalysed by galactokinase: galK (CYG50_01605).
Step 3: alpha-D-Galactose 1-phosphate + UDP-glucose <=> UDP-alpha-D-galactose + D-Glucose 1-phosphate. UDP-glucose + alpha-D-Galactose 1-phosphate <=> D-Glucose 1-phosphate + UDP-alpha-D-galactose (R00955, EC 2.7.7.12). Catalysed by UDPglucose--hexose-1-phosphate uridylyltransferase: CYG50_01600, CYG50_18420.
Step 4: UDP-alpha-D-galactose <=> UDP-glucose. UDP-glucose <=> UDP-alpha-D-galactose (R00291, EC 5.1.3.2). Catalysed by UDP-glucose 4-epimerase: galE (CYG50_01595), galE (CYG50_16595), galE (CYG50_18415).

## Further reactions
D-Tagatose 6-phosphate <=> D-Tagatose 1,6-bisphosphate. D-Tagatose 6-phosphate + ATP <=> D-Tagatose 1,6-bisphosphate + ADP (R03236, EC 2.7.1.11). Catalysed by 6-phosphofructokinase 1: pfkA (CYG50_17005).
D-Tagatose 1,6-bisphosphate <=> Glycerone phosphate + D-Glyceraldehyde 3-phosphate (R01069, EC 4.1.2.40). Catalysed by tagatose 1,6-diphosphate aldolase GatY/KbaY: CYG50_14175; D-tagatose-1,6-bisphosphate aldolase subunit GatZ/KbaZ: kbaZ (CYG50_14200).
D-Tagatose 6-phosphate <=> D-Tagatose 1,6-bisphosphate. CTP + D-Tagatose 6-phosphate <=> CDP + D-Tagatose 1,6-bisphosphate (R03237, EC 2.7.1.11). Catalysed by 6-phosphofructokinase 1: pfkA.
D-Tagatose 6-phosphate <=> D-Tagatose 1,6-bisphosphate. UTP + D-Tagatose 6-phosphate <=> UDP + D-Tagatose 1,6-bisphosphate (R03238, EC 2.7.1.11). Catalysed by 6-phosphofructokinase 1: pfkA.
D-Tagatose 6-phosphate <=> D-Tagatose 1,6-bisphosphate. ITP + D-Tagatose 6-phosphate <=> IDP + D-Tagatose 1,6-bisphosphate (R03239, EC 2.7.1.11). Catalysed by 6-phosphofructokinase 1: pfkA.
D-Glucose 1-phosphate <=> UDP-glucose. UTP + D-Glucose 1-phosphate <=> Diphosphate + UDP-glucose (R00289, EC 2.7.7.9). Catalysed by UTP--glucose-1-phosphate uridylyltransferase: galU (CYG50_04730).
D-Glucose 1-phosphate <=> alpha-D-Glucose 6-phosphate (R00959, EC 5.4.2.2). Catalysed by phosphoglucomutase: CYG50_09435.
N-Acetyl-D-galactosamine => N-Acetyl-D-galactosamine 6-phosphate. N-Acetyl-D-galactosamine + Protein N(pi)-phospho-L-histidine <=> N-Acetyl-D-galactosamine 6-phosphate + Protein histidine (R08366, EC 2.7.1.-). Catalysed by N-acetylgalactosamine PTS system EIIA component: CYG50_14225; N-acetylgalactosamine PTS system EIIB component: CYG50_14210; N-acetylgalactosamine PTS system EIIC component: CYG50_14215; N-acetylgalactosamine PTS system EIID component: CYG50_14220.
N-Acetyl-D-galactosamine 6-phosphate => D-Galactosamine 6-phosphate. N-Acetyl-D-galactosamine 6-phosphate + H2O <=> D-Galactosamine 6-phosphate + Acetate (R05168, EC 3.5.1.-). Catalysed by N-acetylgalactosamine-6-phosphate deacetylase: nagA (CYG50_14230).
D-Galactosamine 6-phosphate => D-Tagatose 6-phosphate. D-Galactosamine 6-phosphate + H2O <=> D-Tagatose 6-phosphate + Ammonia (R08365, EC 3.5.99.-). Catalysed by D-galactosamine 6-phosphate deaminase/isomerase: CYG50_14205.
D-Galactosamine => D-Galactosamine 6-phosphate. D-Galactosamine + Protein N(pi)-phospho-L-histidine <=> D-Galactosamine 6-phosphate + Protein histidine (R08367, EC 2.7.1.-). Catalysed by N-acetylgalactosamine PTS system EIIA component: CYG50_14225.

Name of this pathway: Galactose metabolism - Providencia huaxiensis
KEGG pathway prq00052
Class: Metabolism > Carbohydrate metabolism

## Modules complete in this genome
Galactose degradation, Leloir pathway, galactose => alpha-D-glucose-1P (M00632)
UDP-Gal biosynthesis, Gal => UDP-Gal (M00554)
